Carbohydrate-active enzymes of one genome, by CAZy family (locus or protein name [GenBank protein]).
Glycoside Hydrolases (GH) in 33 proteins; GlycosylTransferases (GT) in 43 proteins; Polysaccharide Lyases (PL) in 2 proteins; Carbohydrate Esterases (CE) in 4 proteins; Carbohydrate-Binding Modules (CBM) in 7 proteins

GH3
  HZ99_24725 [AIG05229.1]
  HZ99_08110 [AIG02117.1]
GH13
  HZ99_23710 [AIG05030.1]
  HZ99_03770 [AIG01328.1]
  HZ99_03800 [AIG01334.1]
  HZ99_03805 [AIG01335.1]
GH15
  HZ99_00165 [AIG00679.1]
GH17
  HZ99_26185 [AIG05512.1]
GH17+GT2
  HZ99_24090 [AIG05104.1]
GH19
  HZ99_01635 [AIG00939.1]
  HZ99_01485 [AIG00915.1]
  HZ99_11170 [AIG02688.1]
GH23
  HZ99_08175 [AIG02130.1]
  HZ99_23730 [AIG05034.1]
  HZ99_27280 [AIG05710.1]
  HZ99_08495 [AIG02191.1]
GH23+CBM50+CBM50
  HZ99_04375 [AIG01442.1]
GH24
  HZ99_08805 [AIG02247.1]
GH33
  HZ99_02865 [AIG01171.1]
GH39
  HZ99_00095 [AIG00666.1]
GH73
  HZ99_25800 [AIG05435.1]
GH77
  HZ99_03765 [AIG01327.1]
GH102
  HZ99_15660 [AIG03527.1]
GH103
  HZ99_13575 [AIG03148.1]
  HZ99_13540 [AIG03141.1]
GH186
  HZ99_19950 [AIG04342.1]
  HZ99_23930 (MdoD) [AIG05074.1]
GHnc
  HZ99_06395 [AIG01807.1]
  HZ99_13570 [AIG03147.1]
GT1
  HZ99_01170 [AIG00864.1]
GT2
  HZ99_00115 [AIG00670.1]
  HZ99_20290 [AIG04409.1]
  HZ99_19955 [AIG04343.1]
  HZ99_09535 [AIG02380.1]
  HZ99_11920 [AIG02835.1]
  HZ99_09565 [AIG02386.1]
  HZ99_02830 [AIG01164.1]
  HZ99_03615 [AIG01302.1]
  HZ99_17470 [AIG03879.1]
  HZ99_18610 [AIG04095.1]
  HZ99_20460 [AIG04441.1]
  HZ99_27155 [AIG05688.1]
  HZ99_27160 [AIG05689.1]
GT4
  HZ99_20425 [AIG04435.1]
  HZ99_00085 [AIG00664.1]
  HZ99_00090 [AIG00665.1]
  HZ99_00100 [AIG00667.1]
  HZ99_08240 [AIG02141.1]
  HZ99_08245 [AIG02142.1]
  HZ99_22965 [AIG04896.1]
GT5
  HZ99_03755 [AIG01325.1]
GT9
  HZ99_20420 [AIG04434.1]
  HZ99_20415 [AIG04433.1]
GT19
  HZ99_24210 [AIG05128.1]
GT28
  HZ99_12110 (MurG) [AIG02871.1]
GT30
  HZ99_20515 [AIG04452.1]
GT35
  HZ99_19835 [AIG04321.1]
GT51
  HZ99_15980 (MtgA) [AIG03589.1]
  HZ99_20155 [AIG04382.1]
  HZ99_22400 [AIG04795.1]
  HZ99_21175 [AIG04579.1]
GT83
  HZ99_09580 [AIG02389.1]
  HZ99_03630 [AIG01304.1]
  HZ99_02825 [AIG01163.1]
  HZ99_09515 [AIG02376.1]
GT104
  HZ99_27400 [AIG05734.1]
GT119
  HZ99_12115 [AIG02872.1]
  HZ99_13580 [AIG03149.1]
GT130
  HZ99_01625 [AIG00938.1]
GTnc
  HZ99_03870 [AIG01347.1]
  HZ99_17495 [AIG03884.1]
PL5
  HZ99_11950 (AlgL) [AIG02841.1]
PL7
  HZ99_15590 [AIG03513.1]
CE4
  HZ99_26795 [AIG05621.1]
CE4+GH153
  HZ99_18605 (PgaB) [AIG04094.1]
CE9
  HZ99_23765 [AIG05041.1]
CE11
  HZ99_12080 [AIG02865.1]
CBM48+GH13
  HZ99_03760 [AIG01326.1]
  HZ99_03780 [AIG01330.1]
  HZ99_03795 [AIG01333.1]
CBM50
  HZ99_19475 [AIG04254.1]
  HZ99_20645 [AIG04478.1]
  HZ99_24295 [AIG05145.1]

This is Pseudomonas fluorescens UK4.